# Lipopolysaccharide biosynthesis - Geotalea daltonii
KEGG pathway geo00540
Organism: Geotalea daltonii (Prokaryotes > Bacteria > Thermodesulfobacteriota > Geotalea)
Derived from the reference map by orthology, which does not show that the pathway is active here.
Class: Metabolism > Glycan biosynthesis and metabolism

Lipopolysaccharide (LPS) is the major component of the outer membrane of Gram-negative bacteria consisting of three domains: a hydrophobic anchor called lipid A, a non-repeating core oligosaccharide (OS) and a repetitive glycan polymer called O-antigen or O-polysaccharide (O-PS). The enzymes for the biosynthesis of lipid A are well conserved among Gram-negative bacterial species. The core OS connecting lipid A with O-antigen is divided into inner and outer parts. Five core types, K-12 and R1-R4, are identified in Escherichia coli, with the common inner part composed of Kdo (ketodeoxyoctulosonic acid) and Hep (heptose) residues and the outer part made of various sugar residues. O-antigen is the most variable part used for serotyping of pathogenic Escherichia coli, where about 170 types are known. All three domains are involved in toxicity, pathogenicity, antimicrobial resistance and other activities.

KDO2-lipid A biosynthesis, Raetz pathway, LpxL-LpxM type (module M00060, partly present)
1) UDP-N-acetyl-alpha-D-glucosamine => UDP-3-O-(3-hydroxytetradecanoyl)-N-acetylglucosamine. (3R)-3-Hydroxytetradecanoyl-[acyl-carrier protein] + UDP-N-acetyl-alpha-D-glucosamine <=> Acyl-carrier protein + UDP-3-O-(3-hydroxytetradecanoyl)-N-acetylglucosamine (R04567, EC 2.3.1.129). Catalysed by UDP-N-acetylglucosamine acyltransferase: lpxA (Geob_2101).
2) UDP-3-O-(3-hydroxytetradecanoyl)-N-acetylglucosamine => UDP-3-O-(3-hydroxytetradecanoyl)-D-glucosamine. UDP-3-O-(3-hydroxytetradecanoyl)-N-acetylglucosamine + H2O <=> UDP-3-O-(3-hydroxytetradecanoyl)-D-glucosamine + Acetate (R04587, EC 3.5.1.108). Catalysed by UDP-3-O-[3-hydroxymyristoyl] N-acetylglucosamine deacetylase: lpxC-1 (Geob_2295), lpxC-2 (Geob_2315).
3) UDP-3-O-(3-hydroxytetradecanoyl)-D-glucosamine => UDP-2,3-bis(3-hydroxytetradecanoyl)glucosamine. UDP-3-O-(3-hydroxytetradecanoyl)-D-glucosamine + (3R)-3-Hydroxytetradecanoyl-[acyl-carrier protein] <=> UDP-2,3-bis(3-hydroxytetradecanoyl)glucosamine + Acyl-carrier protein (R04550, EC 2.3.1.191). Catalysed by UDP-3-O-[3-hydroxymyristoyl] glucosamine N-acyltransferase: lpxD (Geob_2099).
4) UDP-2,3-bis(3-hydroxytetradecanoyl)glucosamine => Lipid X. UDP-2,3-bis(3-hydroxytetradecanoyl)glucosamine + H2O <=> UMP + Lipid X (R04549, EC 3.6.1.54). Catalysed by UDP-2,3-diacylglucosamine hydrolase: lpxH (Geob_0824).
5) UDP-2,3-bis(3-hydroxytetradecanoyl)glucosamine + Lipid X => Lipid A disaccharide. UDP-2,3-bis(3-hydroxytetradecanoyl)glucosamine + Lipid X <=> UDP + Lipid A disaccharide (R04606, EC 2.4.1.182). Catalysed by lipid-A-disaccharide synthase: lpxB (Geob_2102).
6) Lipid A disaccharide => 2,3,2'3'-Tetrakis(3-hydroxytetradecanoyl)-D-glucosaminyl-1,6-beta-D-glucosamine 1,4'-bisphosphate. ATP + Lipid A disaccharide <=> ADP + 2,3,2'3'-Tetrakis(3-hydroxytetradecanoyl)-D-glucosaminyl-1,6-beta-D-glucosamine 1,4'-bisphosphate (R04657, EC 2.7.1.130). Catalysed by tetraacyldisaccharide 4'-kinase: lpxK (Geob_2106).
7) 2,3,2'3'-Tetrakis(3-hydroxytetradecanoyl)-D-glucosaminyl-1,6-beta-D-glucosamine 1,4'-bisphosphate => 3-Deoxy-D-manno-octulosonyl-lipid IV(A). 2,3,2'3'-Tetrakis(3-hydroxytetradecanoyl)-D-glucosaminyl-1,6-beta-D-glucosamine 1,4'-bisphosphate + CMP-3-deoxy-D-manno-octulosonate <=> 3-Deoxy-D-manno-octulosonyl-lipid IV(A) + CMP (R04658, EC 2.4.99.12). Catalysed by 3-deoxy-D-manno-octulosonic-acid transferase: kdtA (Geob_2105).
8) 3-Deoxy-D-manno-octulosonyl-lipid IV(A) => KDO2-lipid IVA. 3-Deoxy-D-manno-octulosonyl-lipid IV(A) + CMP-3-deoxy-D-manno-octulosonate <=> KDO2-lipid IVA + CMP (R05074, EC 2.4.99.13). Catalysed by 3-deoxy-D-manno-octulosonic-acid transferase: kdtA.
9) KDO2-lipid IVA => Lauroyl-KDO2-lipid IV(A). Dodecanoyl-[acyl-carrier protein] + KDO2-lipid IVA <=> Lauroyl-KDO2-lipid IV(A) + Acyl-carrier protein (R05146, EC 2.3.1.241). Catalysed by Kdo2-lipid IVA lauroyltransferase/acyltransferase: Geob_1904, Geob_2104, Geob_2366.
10) Lauroyl-KDO2-lipid IV(A) => KDO2-lipid A. Reaction R05075. No gene is listed for this step.

Further reactions
* Lipid IVB => Deacyl-lipid IVB. Lipid IVB + H2O <=> Deacyl-lipid IVB + (R)-3-Hydroxymyristic acid (R12198, EC 3.1.1.-). Catalysed by lipid A 3-O-deacylase: Geob_1916.
* 2,3,2'3'-Tetrakis(3-hydroxytetradecanoyl)-D-glucosaminyl-1,6-beta-D-glucosamine 1,4'-bisphosphate => Deacyl-lipid IVA. 2,3,2'3'-Tetrakis(3-hydroxytetradecanoyl)-D-glucosaminyl-1,6-beta-D-glucosamine 1,4'-bisphosphate + H2O <=> Deacyl-lipid IVA + (R)-3-Hydroxymyristic acid (R12199, EC 3.1.1.-). Catalysed by lipid A 3-O-deacylase: Geob_1916.
* Octadecanoyl-[acyl-carrier protein] + H. pylori KDO2-lipid IVA <=> Stearoyl-KDO2-lipid IVA + Acyl-carrier protein (R12193, EC 2.3.1.-). Catalysed by Kdo2-lipid IVA lauroyltransferase/acyltransferase: Geob_1904, Geob_2104, Geob_2366.
* 3-Deoxy-D-manno-octulosonyl-lipid IV(A) + CMP-3-deoxy-D-manno-octulosonate <=> Di[3-deoxy-D-manno-octulosonyl]-lipid IV(A) + CMP (R06285, EC 2.4.99.13). Catalysed by 3-deoxy-D-manno-octulosonic-acid transferase: kdtA.

Other genes on the map
* Geob_2116: ADP-heptose--lipopolysaccharide heptosyltransferase [K02841; EC 2.4.99.23]
* Geob_0668: ADP-heptose--lipopolysaccharide heptosyltransferase [K02843; EC 2.4.99.24]
* Geob_2111: ADP-heptose--lipopolysaccharide heptosyltransferase [K02843; EC 2.4.99.24]
* Geob_2115: ADP-heptose--lipopolysaccharide heptosyltransferase [K02843; EC 2.4.99.24]
